IMP biosynthesis via de novo pathway in Actinomadura montaniterrae

Class: Purine metabolism. Proteins placed by automatic annotation (unreviewed entries).

Sub-pathway: IMP from 5-formamido-1-(5-phospho-D-ribosyl)imidazole-4-carboxamide
Step 1 of 1: IMP cyclohydrolase (EC 3.5.4.10); phosphoribosylaminoimidazolecarboxamide formyltransferase (EC 2.1.2.3). Genes: purH (F9B16_20585, A0A6L3VWT9)
  IMP + H2O = 5-formamido-1-(5-phospho-D-ribosyl)imidazole-4-carboxamide [RHEA:18445]
  (6R)-10-formyltetrahydrofolate + 5-amino-1-(5-phospho-beta-D-ribosyl)imidazole-4-carboxamide = 5-formamido-1-(5-phospho-D-ribosyl)imidazole-4-carboxamide + (6S)-5,6,7,8-tetrahydrofolate [RHEA:22192]

Sub-pathway: N(1)-(5-phospho-D-ribosyl)glycinamide from 5-phospho-alpha-D-ribose 1-diphosphate
Step 1 of 2: amidophosphoribosyltransferase (EC 2.4.2.14). Genes: purF (F9B16_25230, A0A6L3VPB4)
  5-phospho-beta-D-ribosylamine + L-glutamate + diphosphate = 5-phospho-alpha-D-ribose 1-diphosphate + L-glutamine + H2O [RHEA:14905]
Step 2 of 2: phosphoribosylamine--glycine ligase (EC 6.3.4.13). Genes: purD (F9B16_27395, A0A6L3VMK0)
  5-phospho-beta-D-ribosylamine + glycine + ATP = N(1)-(5-phospho-beta-D-ribosyl)glycinamide + ADP + phosphate + H(+) [RHEA:17453]

Sub-pathway: N(2)-formyl-N(1)-(5-phospho-D-ribosyl)glycinamide from N(1)-(5-phospho-D-ribosyl)glycinamide (10-formyl THF route)
Step 1 of 1: phosphoribosylglycinamide formyltransferase 1 (EC 2.1.2.2). Genes: purN (F9B16_20580, A0A6L3VTN4)
  N(1)-(5-phospho-beta-D-ribosyl)glycinamide + (6R)-10-formyltetrahydrofolate = N(2)-formyl-N(1)-(5-phospho-beta-D-ribosyl)glycinamide + (6S)-5,6,7,8-tetrahydrofolate + H(+) [RHEA:15053]

Sub-pathway: 5-amino-1-(5-phospho-D-ribosyl)imidazole from N(2)-formyl-N(1)-(5-phospho-D-ribosyl)glycinamide
Step 1 of 2: phosphoribosylformylglycinamidine synthase (EC 6.3.5.3). Genes: purL (F9B16_25150, A0A6L3VPD6)
  N(2)-formyl-N(1)-(5-phospho-beta-D-ribosyl)glycinamide + L-glutamine + ATP + H2O = 2-formamido-N(1)-(5-O-phospho-beta-D-ribosyl)acetamidine + L-glutamate + ADP + phosphate + H(+) [RHEA:17129]
Step 2 of 2: phosphoribosylformylglycinamidine cyclo-ligase (EC 6.3.3.1). Genes: purM (F9B16_25235, A0A6L3VNZ1)
  2-formamido-N(1)-(5-O-phospho-beta-D-ribosyl)acetamidine + ATP = 5-amino-1-(5-phospho-beta-D-ribosyl)imidazole + ADP + phosphate + H(+) [RHEA:23032]

Sub-pathway: 5-amino-1-(5-phospho-D-ribosyl)imidazole-4-carboxylate from 5-amino-1-(5-phospho-D-ribosyl)imidazole (N5-CAIR route)
Step 1 of 2: 5-(carboxyamino)imidazole ribonucleotide synthase (EC 6.3.4.18). Genes: purK (F9B16_35630, A0A6L3VLI7)
  5-amino-1-(5-phospho-beta-D-ribosyl)imidazole + hydrogencarbonate + ATP = 5-carboxyamino-1-(5-phospho-D-ribosyl)imidazole + ADP + phosphate + 2 H(+) [RHEA:19317]
Step 2 of 2: 5-(carboxyamino)imidazole ribonucleotide mutase (EC 5.4.99.18). Genes: purE (F9B16_35635, A0A6L3VIN5)
  5-carboxyamino-1-(5-phospho-D-ribosyl)imidazole + H(+) = 5-amino-1-(5-phospho-D-ribosyl)imidazole-4-carboxylate [RHEA:13193]

Sub-pathway: 5-amino-1-(5-phospho-D-ribosyl)imidazole-4-carboxamide from 5-amino-1-(5-phospho-D-ribosyl)imidazole-4-carboxylate
Step 1 of 2: phosphoribosylaminoimidazolesuccinocarboxamide synthase (EC 6.3.2.6). Genes: purC (F9B16_08270, A0A6L3VY66)
  5-amino-1-(5-phospho-D-ribosyl)imidazole-4-carboxylate + L-aspartate + ATP = (2S)-2-[5-amino-1-(5-phospho-beta-D-ribosyl)imidazole-4-carboxamido]succinate + ADP + phosphate + 2 H(+) [RHEA:22628]
Step 2 of 2: adenylosuccinate lyase (EC 4.3.2.2). Genes: F9B16_27400 (A0A6L3VQZ1)
  (2S)-2-[5-amino-1-(5-phospho-beta-D-ribosyl)imidazole-4-carboxamido]succinate = 5-amino-1-(5-phospho-beta-D-ribosyl)imidazole-4-carboxamide + fumarate [RHEA:23920]
  N(6)-(1,2-dicarboxyethyl)-AMP = fumarate + AMP [RHEA:16853]

Sub-pathway: formate from 10-formyl-5,6,7,8-tetrahydrofolate
Step 1 of 1: formyltetrahydrofolate deformylase (EC 3.5.1.10). Genes: purU (F9B16_49280, A0A6L3VC80)
  (6R)-10-formyltetrahydrofolate + H2O = (6S)-5,6,7,8-tetrahydrofolate + formate + H(+) [RHEA:19833]
